EIF5A hypusination in Ceratitis capitata

Class: Protein modification. Proteins placed by automatic annotation (unreviewed entries).

Member: deoxyhypusine monooxygenase (EC 1.14.99.29). Genes: DOHH (W8CCX1), CCAP1982_LOCUS155 (A0A811TZD0)
  [eIF5A protein]-deoxyhypusine + AH2 + O2 = [eIF5A protein]-hypusine + A + H2O [RHEA:14101]
